Organism: Actinomadura soli. Proteins placed by automatic annotation (unreviewed entries).

Sub-pathway: sulfite from sulfate
Step 2 of 3: adenylyl-sulfate kinase (EC 2.7.1.25). Genes: cysC (ETD83_14200, A0A5C4JD18)
  adenosine 5'-phosphosulfate + ATP = 3'-phosphoadenylyl sulfate + ADP + H(+) [RHEA:24152]

Pathway: hydrogen sulfide biosynthesis (sulfur metabolism) in Actinomadura soli.
